DNA replication in Rhizobium favelukesii

Class: Genetic information processing. Proteins placed by automatic annotation (unreviewed entries).

Member: ribonucleoside-diphosphate reductase (EC 1.17.4.1). Genes: nrdF (LPU83_3813, W6RGJ1), LPU83_3814 (W6RYX7)
  a 2'-deoxyribonucleoside 5'-diphosphate + [thioredoxin]-disulfide + H2O = a ribonucleoside 5'-diphosphate + [thioredoxin]-dithiol [RHEA:23252]
